Pathway: Folate transport and metabolism - Engelhardtia mirabilis
KEGG pathway pbap04981
Organism: Engelhardtia mirabilis (Prokaryotes > Bacteria > Planctomycetota > Engelhardtia)
The steps and any description are KEGG's general ones. This genome's genes are matched to them by orthology.
Only part of this genome's gene assignments is listed here.
Class: Organismal Systems > Digestive system

Genes:
  metH_1 (Pla133_10390): 5-methyltetrahydrofolate--homocysteine methyltransferase [K00548; EC 2.1.1.13]
  glyA (Pla133_25380): glycine hydroxymethyltransferase [K00600; EC 2.1.2.1]
